Pathway: Aminobenzoate degradation - Comamonas sp. B21-038
KEGG pathway comb00627
Organism: Comamonas sp. B21-038 (Prokaryotes > Bacteria > Betaproteobacteria > Comamonas)
The steps and any description are KEGG's general ones. This genome's genes are matched to them by orthology.
Only part of this genome's gene assignments is listed here.
Class: Metabolism > Xenobiotics biodegradation and metabolism

Reactions:
3,4-Dihydroxybenzoate => 4-Carboxy-2-hydroxymuconate semialdehyde. 3,4-Dihydroxybenzoate + Oxygen <=> 4-Carboxy-2-hydroxymuconate semialdehyde (R01632, EC 1.13.11.8). Catalysed by protocatechuate 4,5-dioxygenase, alpha chain: ligA (MJ205_10690).
Benzamide => Benzoate. Benzamide + H2O <=> Benzoate + Ammonia (R05590, EC 3.5.1.4). Catalysed by amidase: MJ205_02730, MJ205_19720.
3-O-Methylgallate => 2-Pyrone-4,6-dicarboxylate. 3-O-Methylgallate + Oxygen <=> 2-Pyrone-4,6-dicarboxylate + Methanol (R04280, EC 1.13.11.8). Catalysed by protocatechuate 4,5-dioxygenase, alpha chain: ligA.
Gallate => (1E)-4-Oxobut-1-ene-1,2,4-tricarboxylate. Gallate + Oxygen <=> (1E)-4-Oxobut-1-ene-1,2,4-tricarboxylate (R09565, EC 1.13.11.8). Catalysed by protocatechuate 4,5-dioxygenase, alpha chain: ligA.
3-O-Methylgallate => 4-Carboxy-2-hydroxy-6-methoxy-6-oxohexa-2,4-dienoate. 3-O-Methylgallate + Oxygen <=> 4-Carboxy-2-hydroxy-6-methoxy-6-oxohexa-2,4-dienoate (R09272, EC 1.13.11.8). Catalysed by protocatechuate 4,5-dioxygenase, alpha chain: ligA.
2-Hydroxy-2-hydropyrone-4,6-dicarboxylate + NAD+ <=> 2-Pyrone-4,6-dicarboxylate + NADH + H+ (R04278, EC 1.1.1.312). Catalysed by 2-hydroxy-4-carboxymuconate semialdehyde hemiacetal dehydrogenase: MJ205_10680.
2-Hydroxy-2-hydropyrone-4,6-dicarboxylate + NADP+ <=> 2-Pyrone-4,6-dicarboxylate + NADPH + H+ (R04279, EC 1.1.1.312). Catalysed by 2-hydroxy-4-carboxymuconate semialdehyde hemiacetal dehydrogenase: MJ205_10680.
